Organism: Solanum tuberosum
Source: MapMan bin assignment (Mercator4 v7, UniTato)

MRNA loading (22):
Soltu.DM.01G030030, Soltu.DM.01G034110, Soltu.DM.01G047280, Soltu.DM.02G002530, Soltu.DM.03G000970, Soltu.DM.04G028010, Soltu.DM.05G010040, Soltu.DM.05G016010, Soltu.DM.06G022460, Soltu.DM.06G022620, Soltu.DM.07G000850, Soltu.DM.07G000900, Soltu.DM.08G012960, Soltu.DM.08G023520, Soltu.DM.09G004710, Soltu.DM.09G027260, Soltu.DM.10G005970, Soltu.DM.10G021790, Soltu.DM.10G026730, Soltu.DM.12G004380, Soltu.DM.12G005810, Soltu.DM.12G027260

Complex (PIC) module (51):
Soltu.DM.01G021690, Soltu.DM.01G029570, Soltu.DM.01G034520, Soltu.DM.01G037630, Soltu.DM.01G041400, Soltu.DM.02G009160, Soltu.DM.02G017540, Soltu.DM.02G018550, Soltu.DM.02G026520, Soltu.DM.02G026540, Soltu.DM.02G030000, Soltu.DM.02G030750, Soltu.DM.03G002920, Soltu.DM.03G004770, Soltu.DM.03G004790, Soltu.DM.03G007570, Soltu.DM.03G012470, Soltu.DM.03G013270, Soltu.DM.04G019750, Soltu.DM.05G019810, Soltu.DM.05G022710, Soltu.DM.05G024780, Soltu.DM.05G026470, Soltu.DM.06G031510, Soltu.DM.06G032880,
Soltu.DM.07G013400, Soltu.DM.07G025590, Soltu.DM.07G026280, Soltu.DM.08G017490, Soltu.DM.08G019450, Soltu.DM.08G019530, Soltu.DM.08G029790, Soltu.DM.09G002520, Soltu.DM.09G027010, Soltu.DM.09G031490, Soltu.DM.10G001420, Soltu.DM.10G001630, Soltu.DM.10G005790, Soltu.DM.10G023450, Soltu.DM.10G027530, Soltu.DM.11G008550, Soltu.DM.11G010140, Soltu.DM.11G010610, Soltu.DM.11G017130, Soltu.DM.11G025080, Soltu.DM.12G001470, Soltu.DM.12G002320, Soltu.DM.12G008860, Soltu.DM.12G012920, Soltu.DM.12G015100,
Soltu.DM.12G022050

EIF2A-eIF5B initiator tRNA carrier complex (5):
Soltu.DM.03G010920, Soltu.DM.03G010960, Soltu.DM.06G015610, Soltu.DM.08G005570, Soltu.DM.04G035010

MapMan bin: Protein biosynthesis > translation initiation
Identifier: 17.3
Parent bin: Protein biosynthesis
Child terms with annotated genes: Protein biosynthesis > translation initiation > mRNA loading (22); Protein biosynthesis > translation initiation > Pre-Initiation Complex (PIC) module (51); Protein biosynthesis > translation initiation > eIF2A-eIF5B initiator tRNA carrier complex (5)
